Pantothenate and CoA biosynthesis - Methanosarcina sediminis Mfa9
KEGG pathway msds00770
Organism: Methanosarcina sediminis Mfa9
Genes are placed on KEGG's reference pathway by orthology. The organism may not use every step.
Only part of this genome's gene assignments is listed here.
Class: Metabolism > Metabolism of cofactors and vitamins

## Reactions
  L-Aspartate => beta-Alanine. L-Aspartate <=> beta-Alanine + CO2 (R00489, EC 4.1.1.11). Catalysed by tyrosine decarboxylase / aspartate 1-decarboxylase: mfnA (ACSAZK_10025).
  Pyruvate => (S)-2-Acetolactate. (S)-2-Acetolactate + CO2 <=> 2 Pyruvate (R00226, EC 2.2.1.6). Catalysed by acetolactate synthase I/III small subunit: ilvN (ACSAZK_06180).
